Organism: Brassica oleracea
Source: PlantRegMap

Genes with the motif in their promoter (897):
LOC106321076, LOC106305711, LOC106319210, LOC106327525, LOC106314541, LOC106318649, LOC106336211, LOC106338442, LOC106309782, LOC106327086, LOC106336971, LOC106310457, LOC106301554, LOC106324542, LOC106329665, LOC106336751, LOC106297087, LOC106294288, orf120, LOC106298169, LOC106311750, LOC106344875, LOC106298217, LOC106338995, LOC106336538,
LOC106333721, LOC106314910, LOC106331724, LOC106317689, LOC106340972, LOC106344279, LOC106321258, LOC106295797, LOC106296009, LOC106320687, LOC106323751, LOC106310269, LOC106333174, LOC106324330, LOC106298181, LOC106309779, LOC106295420, LOC106318771, LOC106342950, LOC106322025, LOC106334863, LOC106328867, LOC106336238, LOC106300789, LOC106301504,
LOC106343480, LOC106339967, LOC106329174, LOC106341411, LOC106337212, LOC106304903, LOC106315447, LOC106326527, LOC106327586, LOC106342577, LOC106323847, LOC106303276, LOC106310730, LOC106328798, LOC106318486, LOC106322912, LOC106335389, LOC106320223, LOC106325914, LOC106295320, LOC106304582, LOC106295563, LOC106303105, LOC106310928, LOC106298525,
LOC106299900, LOC106298406, LOC106311073, LOC106330477, LOC106336013, LOC106294401, LOC106333234, LOC106335253, LOC106328367, LOC106336822, LOC106334347, LOC106329493, LOC106334816, LOC106307804, LOC106296121, LOC106341562, LOC106304617, LOC106300263, LOC106318074, LOC106337285, LOC106293777, LOC106310108, LOC106305422, LOC106319367, LOC106300307,
LOC106332951, LOC106339844, LOC106313473, LOC106338082, LOC106299165, LOC106312222, LOC106316673, LOC106333563, LOC106318989, LOC106315366, LOC106335210, LOC106305430, LOC106336421, LOC106301516, LOC106293770, LOC106295279, LOC106302975, LOC106340381, LOC106324371, LOC106295323, LOC106299864, LOC106295785, LOC106299910, LOC106324884, LOC106298929,
LOC106301506, LOC106333396, LOC106329337, TRNAG-GCC, LOC106338014, LOC106343434, LOC106298330, LOC106329083, LOC106335154, LOC106328809, LOC106305510, LOC106337842, LOC106341093, LOC106321275, LOC106300308, LOC106333779, LOC106338336, LOC106319970, LOC106298834, LOC106342149, LOC106326239, LOC106340442, LOC106316403, LOC106304192, LOC106298220,
LOC106302648, LOC106329995, LOC106314315, LOC106339821, LOC106308774, LOC106299538, LOC106324802, LOC106307471, LOC106319422, LOC106325432, LOC106338565, LOC106297956, LOC106338514, LOC106325596, LOC106294196, LOC106299289, LOC106343286, LOC106309208, LOC106334465, LOC106295474, LOC106319932, LOC106340590, LOC106313012, LOC106326212, LOC106328859,
LOC106307680, LOC106323189, LOC106293467, LOC106324751, LOC106337753, LOC106335960, LOC106321845, LOC106295361, LOC106327648, LOC106302498, LOC106315853, LOC106328430, LOC106314586, LOC106321733, LOC106303369, LOC106342409, LOC106293161, LOC106304378, LOC106293841, LOC106306839, LOC106302895, LOC106331482, LOC106334101, LOC106335562, LOC106341120,
LOC106300261, LOC106344837, LOC106294075, LOC106341409, LOC106294235, LOC106325521, LOC106328308, LOC106344012, LOC106325627, LOC106336982, LOC106334365, LOC106344842, LOC106319759, LOC106297731, LOC106321015, LOC106344784, LOC106331112, LOC106313024, LOC106310638, LOC106297908, LOC106339348, LOC106328389, LOC106293704, LOC106295138, LOC106324256,
LOC106331917, LOC106309450, LOC106292896, LOC106306191, LOC106303832, LOC106310439, LOC106328291, LOC106322761, LOC106330331, LOC106312097, LOC106304489, LOC106327054, LOC106317635, LOC106326677, LOC106293904, LOC106301599, LOC106343957, LOC106321078, LOC106341512, LOC106340124, LOC106329491, LOC106325872, LOC106341679, LOC106333816, LOC106326454,
LOC106308947, LOC106341456, LOC106301846, LOC106315440, LOC106300457, LOC106307740, LOC106333976, LOC106306849, LOC106336302, LOC106344317, LOC106338855, LOC106340537, LOC106298320, LOC106329055, LOC106332531, LOC106311458, LOC106295021, LOC106303310, LOC106330172, LOC106303060, LOC106327486, LOC106309008, LOC106327294, LOC106329085, LOC106328135,
LOC106336081, LOC106323683, LOC106305083, LOC106298837, LOC106332204, LOC106303922, LOC106319161, LOC106338987, LOC106332503, TRNAP-CGG, LOC106306414, LOC106307931, LOC106339992, LOC106299958, LOC106333695, LOC106304485, LOC106339934, LOC106315566, LOC106332269, LOC106329363, LOC106342986, LOC106313392, LOC106335879, LOC106326112, LOC106333296,
LOC106339058, LOC106318864, LOC106330723, LOC106304224, LOC106334923, LOC106327143, LOC106296085, LOC106324759, LOC106292620, LOC106342082, LOC106325435, LOC106322795, LOC106339429, LOC106301277, LOC106339986, LOC106332832, LOC106306471, LOC106302190, TRNAP-UGG, LOC106313935, LOC106326376, LOC106324833, LOC106338800, LOC106302418, LOC106336828,
TRNAK-CUU, LOC106335312, LOC106313846, LOC106296824, LOC106298826, LOC106337034, LOC106304177, LOC106303250, LOC106308578, LOC106319406, LOC106323154, LOC106329161, LOC106304499, LOC106294112, LOC106328699, LOC106296816, LOC106325542, LOC106316644, LOC106312358, LOC106324660, LOC106309455, LOC106321435, LOC106304940, LOC106319323, TRNAR-UCU,
LOC106305126, LOC106316645, LOC106325191, LOC106325321, LOC106308457, LOC106304968, LOC106300631, LOC106344786, LOC106329698, LOC106340231, LOC106327341, LOC106293774, LOC106314710, LOC106304254, LOC106331530, LOC106337273, LOC106293010, LOC106343547, LOC106338022, LOC106307583, LOC106335074, LOC106333193, LOC106299716, LOC106333910, LOC106333079,
LOC106335742, LOC106294920, LOC106340924, LOC106336681, LOC106339861, LOC106293517, LOC106315540, LOC106306431, LOC106340950, LOC106328924, LOC106326299, LOC106320620, LOC106312293, LOC106316274, LOC106330274, LOC106302662, LOC106335441, LOC106343253, LOC106295354, LOC106329657, LOC106322887, LOC106310487, LOC106305608, LOC106335768, LOC106302709,
LOC106329855, LOC106336037, LOC106310237, LOC106299915, LOC106339627, LOC106340171, LOC106325598, LOC106327007, LOC106330044, LOC106304598, TRNAF-GAA, LOC106327839, LOC106342527, LOC106292336, LOC106321886, LOC106329397, LOC106331518, LOC106329808, LOC106338607, LOC106293844, LOC106317267, LOC106331040, LOC106333831, LOC106293723, LOC106331036,
LOC106323055, LOC106298226, LOC106326334, LOC106337022, LOC106303345, LOC106318283, LOC106325285, LOC106344126, LOC106304137, LOC106324870, LOC106306574, LOC106311511, LOC106334272, LOC106315222, LOC106344821, LOC106292578, LOC106319206, LOC106300810, LOC106298777, LOC106317853, LOC106309006, LOC106327167, LOC106319321, LOC106307853, LOC106300543,
LOC106333793, LOC106304721, LOC106292263, LOC106311966, LOC106337089, LOC106331779, LOC106317534, LOC106322521, LOC106316387, LOC106303571, LOC106335335, LOC106331865, LOC106301708, LOC106334083, TRNAH-GUG, LOC106293563, LOC106307441, LOC106335810, LOC106313696, LOC106310787, LOC106342979, LOC106310050, LOC106330097, LOC106324744, LOC106310522,
LOC106310523, LOC106298870, LOC106307303, LOC106320064, LOC106307581, LOC106334190, LOC106344551, LOC106311889, LOC106316209, LOC106302047, LOC106305661, LOC106301901, LOC106307877, LOC106309172, LOC106310167, TRNAG-UCC, LOC106345133, LOC106296555, LOC106301381, LOC106338834, LOC106316146, LOC106328267, LOC106318677, LOC106307203, LOC106307093,
LOC106297583, LOC106310241, LOC106310028, LOC106329636, LOC106309477, LOC106320954, LOC106326443, LOC106312759, LOC106314699, LOC106306017, LOC106338203, LOC106299308, LOC106310554, LOC106309178, LOC106344949, LOC106341503, LOC106312892, LOC106340165, LOC106297645, LOC106302075, LOC106314814, LOC106343664, LOC106302869, LOC106322457, LOC106335973,
LOC106292235, LOC106295814, LOC106310647, LOC106335888, LOC106306404, LOC106332297, LOC106334899, LOC106337681, LOC106296217, LOC106298039, LOC106305121, LOC106326081, LOC106307617, LOC106329854, LOC106336035, LOC106330855, LOC106338999, LOC106299231, LOC106319053, LOC106334462, LOC106326688, LOC106313997, LOC106333574, LOC106319353, LOC106342604,
LOC106305009, LOC106344499, LOC106317467, LOC106340688, LOC106343591, LOC106323659, LOC106311729, LOC106307582, LOC106300256, LOC106313448, LOC106325174, LOC106344179, LOC106294917, LOC106298576, LOC106320859, LOC106299881, LOC106332411, LOC106339340, LOC106329956, LOC106332277, LOC106293786, LOC106315532, LOC106294699, LOC106300174, LOC106306684,
LOC106311902, LOC106299736, LOC106342603, cox1, LOC106328449, LOC106295211, LOC106332435, LOC106323331, LOC106340533, LOC106343575, LOC106331305, LOC106314297, LOC106331238, LOC106292322, LOC106336627, LOC106340006, trnG, LOC106307129, LOC106308021, LOC106292747, LOC106312406, LOC106301116, LOC106338491, LOC106296480, LOC106328794,
LOC106335080, LOC106337871, LOC106337892, LOC106296622, LOC106318924, LOC106344419, LOC106318279, LOC106297101, LOC106314628, LOC106310450, LOC106335662, LOC106335351, LOC106311053, LOC106345021, LOC106341870, LOC106297993, LOC106334261, LOC106330148, LOC106297513, LOC106295408, LOC106334889, LOC106326964, LOC106320275, LOC106297761, LOC106313657,
LOC106292194, LOC106311383, LOC106310038, LOC106331271, LOC106338069, LOC106312302, LOC106330349, LOC106312800, LOC106300963, LOC106329470, LOC106304631, LOC106310220, LOC106300210, LOC106304948, LOC106296705, LOC106326952, LOC106301240, LOC106307878, LOC106321081, LOC106315056, LOC106336050, LOC106343914, LOC106305750, LOC106303942, LOC106295196,
LOC106340401, LOC106327817, LOC106339532, LOC106330623, LOC106313227, LOC106312758, LOC106342025, LOC106330312, LOC106298334, LOC106330633, LOC106336932, LOC106313093, LOC106299615, LOC106310807, LOC106340580, LOC106325564, LOC106302072, LOC106343487, LOC106334961, LOC106344397, LOC106314163, LOC106296837, LOC106319425, LOC106315470, LOC106322878,
LOC106320967, LOC106329888, LOC106315203, LOC106314162, LOC106321053, LOC106309853, LOC106342756, LOC106340235, LOC106303851, LOC106328014, LOC106312515, LOC106325649, LOC106343397, LOC106322640, LOC106309751, LOC106333061, LOC106330757, LOC106318901, LOC106339123, LOC106333877, LOC106312674, LOC106322418, LOC106318383, LOC106331844, LOC106301100,
LOC106315272, LOC106319624, LOC106336946, LOC106305511, LOC106302158, LOC106297681, LOC106311259, LOC106331230, LOC106308299, LOC106314146, LOC106323572, LOC106293436, LOC106312951, LOC106307934, LOC106333050, LOC106314145, LOC106339481, LOC106322691, TRNAR-CCU, LOC106331269, LOC106321077, LOC106308075, LOC106304817, LOC106320867, LOC106320619,
LOC106332092, LOC106321126, LOC106293504, LOC106335486, LOC106299671, LOC106296533, LOC106315731, LOC106295294, LOC106300879, LOC106326861, LOC106340849, LOC106310481, LOC106326759, LOC106340358, LOC106336453, LOC106330064, LOC106328136, LOC106343993, LOC106335542, LOC106294347, LOC106308006, LOC106334084, LOC106295197, LOC106343563, LOC106305637,
LOC106294411, LOC106295642, LOC106318171, LOC106308444, LOC106297344, LOC106298521, LOC106323976, LOC106305607, LOC106300005, LOC106341384, LOC106334846, LOC106292988, LOC106318062, LOC106301847, LOC106320840, LOC106344707, LOC106314072, LOC106313849, LOC106342639, LOC106332716, LOC106299026, LOC106316982, LOC106310671, LOC106340469, LOC106321479,
LOC106307551, LOC106342883, LOC106327796, LOC106343410, LOC106337289, LOC106305349, LOC106337597, LOC106317421, LOC106303664, LOC106303465, LOC106301829, LOC106293866, LOC106320888, LOC106324692, LOC106330677, LOC106304605, LOC106301000, LOC106303407, LOC106341487, LOC106337855, LOC106332493, LOC106298839, LOC106307789, LOC106325329, LOC106327500,
LOC106334196, LOC106338564, LOC106344230, LOC106338721, LOC106332894, LOC106294488, LOC106322979, LOC106328641, LOC106329318, LOC106313788, LOC106331703, LOC106320704, LOC106298774, LOC106310301, LOC106322385, LOC106313913, LOC106306754, LOC106333630, LOC106339400, LOC106310204, LOC106322997, LOC106342492, LOC106308281, LOC106343097, LOC106338920,
LOC106306858, LOC106344515, LOC106331432, LOC106332148, LOC106307005, LOC106334352, LOC106341291, LOC106296330, LOC106329818, LOC106326153, LOC106334258, LOC106310588, LOC106306591, LOC106335827, LOC106302530, LOC106336226, LOC106313767, LOC106334544, LOC106309957, LOC106303191, LOC106305403, LOC106330117, LOC106299867, LOC106304718, LOC106305336,
LOC106335344, LOC106305807, LOC106294465, LOC106331114, LOC106299034, LOC106313411, LOC106297916, LOC106336218, LOC106343709, LOC106317468, LOC106304434, LOC106339066, LOC106304026, LOC106319846, LOC106342869, LOC106310366, LOC106328692, LOC106320827, LOC106303287, LOC106326069, LOC106300041, LOC106342801, LOC106329392, LOC106308953, LOC106316920,
LOC106327576, LOC106327474, LOC106312695, LOC106344472, LOC106326356, LOC106302370, LOC106340445, LOC106298180, LOC106318341, LOC106331480, LOC106315647, TRNAA-AGC, LOC106308166, LOC106314911, LOC106295044, TRNAM-CAU, LOC106325466, LOC106314949, LOC106331742, LOC106324123, LOC106295619, LOC106320366

Regulon: LOC106316617 targets
